Pathway: Taurine and hypotaurine metabolism - Borreliella bissettii
KEGG pathway bbs00430
Organism: Borreliella bissettii (Prokaryotes > Bacteria > Spirochaetota > Borreliella)
Projected from a reference pathway through KEGG orthologs, so not all of it need apply to this organism.
Only part of this genome's gene assignments is listed here.
Class: Metabolism > Metabolism of other amino acids

Phosphate acetyltransferase-acetate kinase pathway, acetyl-CoA => acetate (module M00579, complete in this genome):
Step 1: Acetyl-CoA <=> Acetyl phosphate. Acetyl-CoA + Orthophosphate <=> CoA + Acetyl phosphate (R00230, EC 2.3.1.8). Catalysed by phosphate acetyltransferase: pta (BbiDN127_0593).
Step 2: Acetyl phosphate <=> Acetate. ATP + Acetate <=> ADP + Acetyl phosphate (R00315, EC 2.7.2.1). Catalysed by acetate kinase: ackA (BbiDN127_0631).

Modules complete in this genome:
- Phosphate acetyltransferase-acetate kinase pathway, acetyl-CoA => acetate (M00579)
